Organism: Clohesyomyces aquaticus. Proteins placed by automatic annotation (unreviewed entries).

Member: nitrite reductase [NAD(P)H] (EC 1.7.1.4); nitrite reductase (NADH) (EC 1.7.1.15). Genes: BCR34DRAFT_580314 (A0A1Y1Y7T8), BCR34DRAFT_473307 (A0A1Y2A7S7)
  NH4(+) + 3 NAD(+) + 2 H2O = nitrite + 3 NADH + 5 H(+) [RHEA:24628]
  NH4(+) + 3 NADP(+) + 2 H2O = nitrite + 3 NADPH + 5 H(+) [RHEA:24632]

Pathway: nitrate reduction (assimilation) (nitrogen metabolism) in Clohesyomyces aquaticus.
